EIF5A hypusination in Crassostrea virginica

Class: Protein modification. Proteins placed by automatic annotation (unreviewed entries).

Member: deoxyhypusine monooxygenase (EC 1.14.99.29). Genes: LOC111119039 (A0A8B8CFS9)
  [eIF5A protein]-deoxyhypusine + AH2 + O2 = [eIF5A protein]-hypusine + A + H2O [RHEA:14101]
